Nucleotides and nucleic acids in Desulfitibacter alkalitolerans DSM 16504
Subsystem of EMBL GEMs Desulfitibacter alkalitolerans DSM 16504, a genome-scale metabolic model of Desulfitibacter alkalitolerans DSM 16504. It holds 3 reactions and 4 genes.
The model file names no subsystems; reactions are grouped by the subsystem or pathway that their identifiers have in BiGG, VMH, KEGG or MetaCyc, so a group may be only a fragment of its pathway.

1. Phosphoribosylformylglycinamidine synthase, EC 6.3.5.3
   ATP + N2-Formyl-N1-(5-phospho-D-ribosyl)glycinamide + L-Glutamine + H2O → ADP + 2-(Formamido)-N1-(5-phospho-D-ribosyl)acetamidine + L-Glutamate + 2 H+ + Phosphate  (cytosol)
   Genes: WP_028306968.1 and WP_028306969.1 and WP_028306970.1

2. Phosphoribosylaminoimidazole synthetase, EC 6.3.3.1
   ATP + 2-(Formamido)-N1-(5-phospho-D-ribosyl)acetamidine → ADP + 5-amino-1-(5-phospho-D-ribosyl)imidazole + H+ + Phosphate  (cytosol)
   Genes: WP_028306966.1

3. Uricase, EC 1.7.3.3
   2 H2O + O2 + Urate → Allantoin + CO2 + Hydrogen peroxide  (cytosol)